Organism: Thauera terpenica 58Eu. Proteins placed by automatic annotation (unreviewed entries).

Other members. Genes: lspA (M622_19190, T0AMR8), lspA (M622_12565, T0B0M9)

Pathway: lipoprotein biosynthesis (signal peptide cleavage) (protein modification) in Thauera terpenica 58Eu.
